Organism: Desulfonispora thiosulfatigenes DSM 11270. Proteins placed by automatic annotation (unreviewed entries).

Sub-pathway: spermidine from putrescine
Step 1 of 1: spermidine synthase (EC 2.5.1.16). Genes: speE (SAMN00017405_1502, A0A1W1VSJ0)
  S-adenosyl 3-(methylsulfanyl)propylamine + putrescine = S-methyl-5'-thioadenosine + spermidine + H(+) [RHEA:12721]

Pathway: spermidine biosynthesis (amine and polyamine biosynthesis) in Desulfonispora thiosulfatigenes DSM 11270.
